Pathway: Pantothenate and CoA biosynthesis - Ectothiorhodospiraceae bacterium BW-2
KEGG pathway ebx00770
Organism: Ectothiorhodospiraceae bacterium BW-2 (Prokaryotes > Bacteria > other Gammaproteobacteria > unclassified Ectothiorhodospiraceae)
The steps and any description are KEGG's general ones. This genome's genes are matched to them by orthology.
Only part of this genome's gene assignments is listed here.
Class: Metabolism > Metabolism of cofactors and vitamins

## Reactions
  3-Methyl-2-oxobutanoic acid => 2-Dehydropantoate. 5,10-Methylenetetrahydrofolate + 3-Methyl-2-oxobutanoic acid + H2O <=> Tetrahydrofolate + 2-Dehydropantoate (R01226, EC 2.1.2.11). Catalysed by 3-methyl-2-oxobutanoate hydroxymethyltransferase: panB (D5085_14280).
  Pantetheine 4'-phosphate <=> Dephospho-CoA. ATP + Pantetheine 4'-phosphate <=> Diphosphate + Dephospho-CoA (R03035, EC 2.7.7.3). Catalysed by pantetheine-phosphate adenylyltransferase: D5085_15575.
  Pyruvate => (S)-2-Acetolactate. (S)-2-Acetolactate + CO2 <=> 2 Pyruvate (R00226, EC 2.2.1.6). Catalysed by acetolactate synthase I/III small subunit: ilvN (D5085_05610).
  (S)-2-Acetolactate => (R)-2,3-Dihydroxy-3-methylbutanoate. (R)-2,3-Dihydroxy-3-methylbutanoate + NADP+ <=> (S)-2-Acetolactate + NADPH + H+ (R04439, EC 1.1.1.86). Catalysed by ketol-acid reductoisomerase: ilvC (D5085_05605).

## Modules complete in this genome
  Valine/isoleucine biosynthesis, pyruvate => valine / 2-oxobutanoate => isoleucine (M00019)
  Coenzyme A biosynthesis, pantothenate => CoA (M00120)
